MapMan bin: Lipid metabolism > phytosterol biosynthesis > phytosterol C4-demethylation complex > 3-beta hydroxysteroid dehydrogenase component CSD
Species: Lonicera japonica
Database: MapMan bin assignment (PLAZA 5.0)
Identifier: 5.5.2.3
Parent bin: Lipid metabolism > phytosterol biosynthesis > phytosterol C4-demethylation complex

Genes assigned to this bin (3):
- Lj6C107G5
- Lj3A82T19
- Lj3C81T0
